# External stimuli response > salinity > SOS (Salt Overly Sensitive) signalling pathway > pyridoxal kinase (SOS4/SNO1)

Organism: Lupinus albus
Source: MapMan bin assignment (PLAZA 5.0)

Genes assigned to this bin (1):
- Lalb_Chr18g0053271

Identifier: 26.6.1.3
Parent bin: External stimuli response > salinity > SOS (Salt Overly Sensitive) signalling pathway
